A KEGG organism pathway
Organism: Actinobaculum sp. 313 (Prokaryotes > Bacteria > Actinomycetota > Actinobaculum)
Projected from a reference pathway through KEGG orthologs, so not all of it need apply to this organism.

[Reactions]
* L-Asparagine => L-Aspartate. L-Asparagine + H2O <=> L-Aspartate + Ammonia (R00485, EC 3.5.1.1). Catalysed by L-asparaginase: DDD63_11615.
* Dhurrin => (S)-4-Hydroxymandelonitrile. Dhurrin + H2O <=> (S)-4-Hydroxymandelonitrile + beta-D-Glucose (R10035, EC 3.2.1.21). Catalysed by beta-glucosidase: DDD63_05165.
* Glycine <=> L-Serine. 5,10-Methylenetetrahydrofolate + Glycine + H2O <=> Tetrahydrofolate + L-Serine (R00945, EC 2.1.2.1). Catalysed by glycine hydroxymethyltransferase: DDD63_04455.
* Prunasin => Mandelonitrile. Prunasin + H2O <=> Mandelonitrile + D-Glucose (R02558, EC 3.2.1.21). Catalysed by beta-glucosidase: DDD63_05165.
* Amygdalin => Prunasin. Prunasin + D-Glucose <=> Amygdalin + H2O (R02985, EC 3.2.1.21). Catalysed by beta-glucosidase: DDD63_05165.
* Lotaustralin => (2R)-2-Hydroxy-2-methylbutanenitrile. Lotaustralin + H2O <=> (2R)-2-Hydroxy-2-methylbutanenitrile + beta-D-Glucose (R10039, EC 3.2.1.21). Catalysed by beta-glucosidase: DDD63_05165.
* Linamarin => Acetone cyanohydrin. Linamarin + H2O <=> Acetone cyanohydrin + beta-D-Glucose (R10040, EC 3.2.1.21). Catalysed by beta-glucosidase: DDD63_05165.

The pathway described above: Cyanoamino acid metabolism - Actinobaculum sp. 313
KEGG pathway actt00460
Class: Metabolism > Metabolism of other amino acids
